Receptor: TENM2
Organism: Sus scrofa

Ligands in cell-cell communication lists:
1. ADGRL1: listed by ConnectomeDB2025; inferred from the human pair; PMID 21724987